L-tyrosine biosynthesis in Aspergillus saccharolyticus JOP 1030-1

Class: Amino-acid biosynthesis. Proteins placed by automatic annotation (unreviewed entries).

Sub-pathway: (4-hydroxyphenyl)pyruvate from prephenate (NADP(+) route)
Step 1 of 1: prephenate dehydrogenase (NADP(+)) (EC 1.3.1.13). Genes: BP01DRAFT_354760 (A0A319A6D7)
  prephenate + NADP(+) = 3-(4-hydroxyphenyl)pyruvate + CO2 + NADPH [RHEA:21640]
